# Steroid degradation - Qipengyuania profunda
KEGG pathway qpr00984
Organism: Qipengyuania profunda (Prokaryotes > Bacteria > Alphaproteobacteria > Qipengyuania)
The steps and any description are KEGG's general ones. This genome's genes are matched to them by orthology.
Only part of this genome's gene assignments is listed here.
Class: Metabolism > Xenobiotics biodegradation and metabolism

## Reactions
  3-[(3aS,4S,5R,7aS)-5-Hydroxy-7a-methyl-1-oxooctahydro-1H-inden-4-yl]-3-oxopropanoyl-CoA => Acetyl-CoA + (3aS,4S,5R,7aS)-5-Hydroxy-7a-methyl-1-oxooctahydro-1H-indene-4-carboxyl-CoA. 3-[(3aS,4S,5R,7aS)-5-Hydroxy-7a-methyl-1-oxooctahydro-1H-inden-4-yl]-3-oxopropanoyl-CoA + CoA <=> (3aS,4S,5R,7aS)-5-Hydroxy-7a-methyl-1-oxooctahydro-1H-indene-4-carboxyl-CoA + Acetyl-CoA (R13479, EC 2.3.1.16). Catalysed by acetyl-CoA acyltransferase: SD421_03480, SD421_14225.
  9-Carboxy-6-methyl-3,7-dioxononanoyl-CoA => Acetyl-CoA + 7-Carboxy-4-methyl-5-oxoheptanoyl-CoA. 9-Carboxy-6-methyl-3,7-dioxononanoyl-CoA + CoA <=> 7-Carboxy-4-methyl-5-oxoheptanoyl-CoA + Acetyl-CoA (R13483, EC 2.3.1.16). Catalysed by acetyl-CoA acyltransferase: SD421_03480, SD421_14225.
  3,24-Dioxocholest-4-en-26-oyl-CoA => Propanoyl-CoA + 3-Oxochol-4-en-24-oyl-CoA. 3,24-Dioxocholest-4-en-26-oyl-CoA + CoA <=> 3-Oxochol-4-en-24-oyl-CoA + Propanoyl-CoA (R13467, EC 2.3.1.16). Catalysed by acetyl-CoA acyltransferase: SD421_03480, SD421_14225.
  3,22-Dioxochol-4-en-24-oyl-CoA => Acetyl-CoA + 3-Oxopregnene-20-carboxyl-CoA. 3,22-Dioxochol-4-en-24-oyl-CoA + CoA <=> 3-Oxopregnene-20-carboxyl-CoA + Acetyl-CoA (R13471, EC 2.3.1.16). Catalysed by acetyl-CoA acyltransferase: SD421_03480, SD421_14225.
